XMP biosynthesis via de novo pathway in Pseudomonas vancouverensis

Class: Purine metabolism. Proteins placed by automatic annotation (unreviewed entries).

Sub-pathway: XMP from IMP
Step 1 of 1: IMP dehydrogenase (EC 1.1.1.205). Genes: guaB (EIY72_24705, A0A1H2M4K0)
  IMP + NAD(+) + H2O = XMP + NADH + H(+) [RHEA:11708]
